Organism: Roseinatronobacter ekhonensis. Proteins placed by automatic annotation (unreviewed entries).

Sub-pathway: (R)-pantoate from 3-methyl-2-oxobutanoate
Step 1 of 2: 3-methyl-2-oxobutanoate hydroxymethyltransferase (EC 2.1.2.11). Genes: panB (ROE7235_00927, A0A3B0M526)
  (6R)-5,10-methylene-5,6,7,8-tetrahydrofolate + 3-methyl-2-oxobutanoate + H2O = 2-dehydropantoate + (6S)-5,6,7,8-tetrahydrofolate [RHEA:11824]

Sub-pathway: (R)-pantothenate from (R)-pantoate and beta-alanine
Step 1 of 1: pantoate--beta-alanine ligase (AMP-forming) (EC 6.3.2.1). Genes: panC (ROE7235_00928, A0A3B0M599)
  (R)-pantoate + beta-alanine + ATP = (R)-pantothenate + AMP + diphosphate + H(+) [RHEA:10912]

Pathway: (R)-pantothenate biosynthesis (cofactor biosynthesis) in Roseinatronobacter ekhonensis.
